Organism: Homo sapiens
Evidence: text mining, prediction, high-throughput screens or automatic expansion of pathway diagrams; not curated as such by hand

Text-mined or predicted regulation:
ATRX (Chromatin remodeler ATRX) induces transcription of [this gene product] [ExTRI; PMID 21427128]
ESR1 (Estrogen receptor) induces transcription of [this gene product] [GEREDB; PMID 20410197]
Transcription factors without a cited paper, each regulates transcription of [this gene product]: CTCF, VDR [PAZAR, DoRothEA confidence D]

Target: EPPIN
Identifier: O95925
Protein name: Eppin